# Photosynthesis > photophosphorylation > photosystem II > photosynthetic acclimation > non-photochemical quenching (NPQ) > qE/qZ-type quenching > regulatory protein (DLDG1)

Organism: Populus trichocarpa
Source: MapMan bin assignment (PLAZA 5.0)

Genes assigned to this bin (2):
- LOC7487233 (chloroplast envelope membrane protein)
- LOC18107888 (chloroplast envelope membrane protein)

Identifier: 1.1.1.5.3.1.5
Parent bin: Photosynthesis > photophosphorylation > photosystem II > photosynthetic acclimation > non-photochemical quenching (NPQ) > qE/qZ-type quenching
